Myo-inositol degradation into D-glucuronate in Aspergillus novoparasiticus

Class: Polyol metabolism. Proteins placed by automatic annotation (unreviewed entries).

Sub-pathway: D-glucuronate from myo-inositol
Step 1 of 1: inositol oxygenase (EC 1.13.99.1). Genes: BDV33DRAFT_65717 (A0A5N6EXE5)
  myo-inositol + O2 = D-glucuronate + H2O + H(+) [RHEA:23696]
